GDP-alpha-D-mannose biosynthesis in Schizosaccharomyces japonicus yFS275

Class: Nucleotide-sugar biosynthesis. Proteins placed by automatic annotation (unreviewed entries).

Sub-pathway: alpha-D-mannose 1-phosphate from D-fructose 6-phosphate
Step 1 of 2: mannose-6-phosphate isomerase (EC 5.3.1.8). Genes: mpi1 (SJAG_02648, B6K0T4)
  D-mannose 6-phosphate = D-fructose 6-phosphate [RHEA:12356]
Step 2 of 2: phosphomannomutase (EC 5.4.2.8). Genes: pmm1 (SJAG_02783, B6K160)
  alpha-D-mannose 1-phosphate = D-mannose 6-phosphate [RHEA:11140]

Sub-pathway: GDP-alpha-D-mannose from alpha-D-mannose 1-phosphate (GTP route)
Step 1 of 1: mannose-1-phosphate guanylyltransferase (EC 2.7.7.13). Genes: mpg1 (SJAG_03188, B6K3K0)
  alpha-D-mannose 1-phosphate + GTP + H(+) = GDP-alpha-D-mannose + diphosphate [RHEA:15229]
